(R)-pantothenate biosynthesis in Actinoplanes awajinensis subsp. mycoplanecinus

Class: Cofactor biosynthesis. Proteins placed by automatic annotation (unreviewed entries).

Sub-pathway: (R)-pantoate from 3-methyl-2-oxobutanoate
Step 1 of 2: 3-methyl-2-oxobutanoate hydroxymethyltransferase (EC 2.1.2.11). Genes: panB (ADL15_00115, A0A0X3VBZ8)
  (6R)-5,10-methylene-5,6,7,8-tetrahydrofolate + 3-methyl-2-oxobutanoate + H2O = 2-dehydropantoate + (6S)-5,6,7,8-tetrahydrofolate [RHEA:11824]
Step 2 of 2: 2-dehydropantoate 2-reductase (EC 1.1.1.169). Genes: ADL15_09455 (A0A0X3V3W2)
  (R)-pantoate + NADP(+) = 2-dehydropantoate + NADPH + H(+) [RHEA:16233]

Sub-pathway: beta-alanine from L-aspartate
Step 1 of 1: aspartate 1-decarboxylase (EC 4.1.1.11). Genes: panD (ADL15_32530, A0A124G994)
  L-aspartate + H(+) = beta-alanine + CO2 [RHEA:19497]

Sub-pathway: (R)-pantothenate from (R)-pantoate and beta-alanine
Step 1 of 1: pantoate--beta-alanine ligase (AMP-forming) (EC 6.3.2.1). Genes: panC (ADL15_32525, A0A124G996)
  (R)-pantoate + beta-alanine + ATP = (R)-pantothenate + AMP + diphosphate + H(+) [RHEA:10912]
